Organism: Streptomyces himalayensis subsp. aureolus. Proteins placed by automatic annotation (unreviewed entries).

Member: glycerol-3-phosphate dehydrogenase [NAD(P)(+)] (EC 1.1.1.94); glycerol-3-phosphate dehydrogenase (NAD(+)) (EC 1.1.1.8). Genes: gpsA (H1V43_27430, A0A7W2HIN7)
  sn-glycerol 3-phosphate + NAD(+) = dihydroxyacetone phosphate + NADH + H(+) [RHEA:11092]
  sn-glycerol 3-phosphate + NADP(+) = dihydroxyacetone phosphate + NADPH + H(+) [RHEA:11096]

Pathway: glycerophospholipid metabolism (membrane lipid metabolism) in Streptomyces himalayensis subsp. aureolus.
